# Various types of N-glycan biosynthesis - Athalia rosae (coleseed sawfly)
KEGG pathway aroa00513
Organism: Athalia rosae (coleseed sawfly) (Eukaryotes > Animals > Insects > Hymenoptera)
The steps and any description are KEGG's general ones. This genome's genes are matched to them by orthology.
Class: Metabolism > Glycan biosynthesis and metabolism

Reactions
  (Glc)3 (GlcNAc)2 (Man)9 (PP-Dol)1 + Protein asparagine => Dolichyl diphosphate + (Glc)3 (GlcNAc)2 (Man)9 (Asn)1. Protein asparagine + G00008 <=> Dolichyl diphosphate + G00009 (R05976, EC 2.4.99.18). Catalysed by dolichyl-diphosphooligosaccharide---protein glycosyltransferase: Stt3B (105686321), Stt3A (105686672); dolichyl-diphosphooligosaccharide---protein glycosyltransferase subunit 1 (ribophorin I): Rpn1 (105684248); dolichyl-diphosphooligosaccharide---protein glycosyltransferase subunit 2 (ribophorin II): OstDelta (105686214); dolichyl-diphosphooligosaccharide---protein glycosyltransferase subunit DAD1/OST2: Dad1 (105689566); dolichyl-diphosphooligosaccharide---protein glycosyltransferase subunit DDOST/WBP1: Ost48 (105688350); dolichyl-diphosphooligosaccharide---protein glycosyltransferase subunit MAGT1/TUSC3: Ostgamma (105685901); oligosaccharyltransferase complex subunit OSTC: 105686237; transmembrane protein 258: kud (105686743).
  (GlcNAc)2 (Man)9 (Asn)1 => (GlcNAc)2 (Man)8 (Asn)1. H2O + G00011 <=> D-Mannose + G10694 (R06722, EC 3.2.1.209). Catalysed by endoplasmic reticulum Man9GlcNAc2 1,2-alpha-mannosidase: alpha-Man-Ib (105689388).
  (GlcNAc)2 (Man)8 (Asn)1 => (GlcNAc)2 (Man)5 (Asn)1. G10694 + 3 H2O <=> G00012 + 3 D-Mannose (R12479, EC 3.2.1.113). Catalysed by mannosyl-oligosaccharide alpha-1,2-mannosidase: alpha-Man-Ia (105688650).
  (GlcNAc)2 (Man)5 (Asn)1 => (GlcNAc)3 (Man)5 (Asn)1. UDP-N-acetyl-D-glucosamine + G00012 <=> UDP + G00013 (R05983, EC 2.4.1.101). Catalysed by alpha-1,3-mannosyl-glycoprotein beta-1,2-N-acetylglucosaminyltransferase: Mgat1 (105686902).
  (GlcNAc)3 (Man)5 (Asn)1 => (GlcNAc)3 (Man)3 (Asn)1. G00013 + 2 H2O <=> G00014 + 2 alpha-D-Mannose (R05984, EC 3.2.1.114). Catalysed by alpha-mannosidase II: alpha-Man-IIa (105693438).
  (GlcNAc)3 (Man)3 (Asn)1 => (GlcNAc)4 (Man)3 (Asn)1. UDP-N-acetyl-D-glucosamine + G00014 <=> UDP + G00015 (R05985, EC 2.4.1.143). Catalysed by alpha-1,6-mannosyl-glycoprotein beta-1,2-N-acetylglucosaminyltransferase: Mgat2 (105691934).
  (GlcNAc)4 (Man)3 (Asn)1 => Core fucose. GDP-L-fucose + G00015 <=> GDP + Core fucose (R05988, EC 2.4.1.68). Catalysed by glycoprotein 6-alpha-L-fucosyltransferase: FucT6 (105686200).
  (GlcNAc)4 (Man)3 (Xyl)1 (Asn)1 => (GlcNAc)4 (LFuc)1 (Man)3 (Xyl)1 (Asn)1. GDP-L-fucose + G00179 <=> GDP + G13056 (R09318, EC 2.4.1.214). Catalysed by glycoprotein 3-alpha-L-fucosyltransferase: FucTA (105687185).
  (GlcNAc)3 (Man)3 (Asn)1 => (GlcNAc)3 (LFuc)1 (Man)3 (Asn)1. GDP-L-fucose + G00014 <=> GDP + G10770 (R09319, EC 2.4.1.68). Catalysed by glycoprotein 6-alpha-L-fucosyltransferase: FucT6.
  (Gal)1 (GlcNAc)3 (LFuc)1 (Man)3 (Asn)1 => (Gal)1 (GlcNAc)2 (LFuc)1 (Man)3 (Asn)1. G13057 + H2O <=> N-Acetyl-D-glucosamine + G13058 (R09323, EC 3.2.1.52). Catalysed by hexosaminidase: 105685443, 105689148.
  (Gal)1 (GlcNAc)2 (LFuc)1 (Man)3 (Asn)1 => (Gal)1 (GlcNAc)2 (LFuc)2 (Man)3 (Asn)1. GDP-L-fucose + G13058 <=> GDP + G13059 (R09324, EC 2.4.1.-). Catalysed by alpha-1,3-fucosyltransferase: 105682933, FucTC (105691084).
  (GlcNAc)3 (LFuc)1 (Man)3 (Asn)1 => (GlcNAc)3 (LFuc)2 (Man)3. GDP-L-fucose + G10770 <=> GDP + G05477 (R11318, EC 2.4.1.214). Catalysed by glycoprotein 3-alpha-L-fucosyltransferase: FucTA.
  (GlcNAc)3 (LFuc)2 (Man)3 => (GlcNAc)2 (LFuc)2 (Man)3 (Asn)1. G05477 + H2O <=> G10920 + N-Acetyl-D-glucosamine (R11317, EC 3.2.1.52). Catalysed by beta-hexosaminidase Fdl: fdl (105690316).
  UDP-N-acetyl-D-glucosamine + N-Acetyl-D-glucosaminyldiphosphodolichol <=> UDP + N,N'-Chitobiosyldiphosphodolichol (R05970, EC 2.4.1.141). Catalysed by beta-1,4-N-acetylglucosaminyltransferase: Alg13 (105687136).
  GDP-D-mannose + N,N'-Chitobiosyldiphosphodolichol <=> GDP + G00003 (R05972, EC 2.4.1.142). Catalysed by beta-1,4-mannosyltransferase: 105689661.
  GDP-D-mannose + G00003 <=> GDP + G00004 (R05973, EC 2.4.1.132). Catalysed by alpha-1,3/alpha-1,6-mannosyltransferase: Alg2 (105693402).
  UDP-N-acetyl-D-glucosamine + G00015 <=> UDP + G00020 (R05987, EC 2.4.1.145). Catalysed by alpha-1,3-mannosylglycoprotein beta-1,4-N-acetylglucosaminyltransferase A/B: Mgat4a (105686473).
  G00005 + GDP-D-mannose <=> G10526 + GDP (R06127, EC 2.4.1.131). Catalysed by alpha-1,2-mannosyltransferase: Alg11 (105683736).
  G10526 + GDP-D-mannose <=> G00006 + GDP (R06128, EC 2.4.1.131). Catalysed by alpha-1,2-mannosyltransferase: Alg11.
  GDP-D-mannose + G00004 <=> GDP + G00005 (R06238, EC 2.4.1.257). Catalysed by alpha-1,3/alpha-1,6-mannosyltransferase: Alg2.
  Dolichyl phosphate D-mannose + G00006 <=> Dolichyl phosphate + G10595 (R06258, EC 2.4.1.258). Catalysed by alpha-1,3-mannosyltransferase: Alg3 (105688486).
  Dolichyl phosphate D-mannose + G10596 <=> Dolichyl phosphate + G10597 (R06260, EC 2.4.1.260). Catalysed by alpha-1,6-mannosyltransferase: Alg12 (105693520).
  Dolichyl phosphate D-mannose + G10597 <=> Dolichyl phosphate + G00007 (R06261, EC 2.4.1.261). Catalysed by alpha-1,2-mannosyltransferase: Alg9 (105684122).

Interactions and regulation (reference wiring, genes placed by orthology)
  alpha-Man-Ib is linked to alpha-Man-Ia (relation type not given).
  alpha-Man-Ia is linked to Mgat1 (relation type not given).
  Mgat1 is linked to alpha-Man-IIa (relation type not given).
  alpha-Man-IIa is linked to Mgat2 (relation type not given).
  FucTA is linked to Hexo1/105689600 [HEXA_B]/105690239 [HEXA_B] (relation type not given).

Other genes on the map
  Hexo1 (105693688): chitooligosaccharidolytic beta-N-acetylglucosaminidase [K12373; EC 3.2.1.52]
  105689600: chitooligosaccharidolytic beta-N-acetylglucosaminidase [K12373; EC 3.2.1.52]
  105690239: beta-hexosaminidase subunit alpha-like [K12373; EC 3.2.1.52]

Modules complete in this genome
  N-glycosylation by oligosaccharyltransferase (M00072)
